# Valine, leucine and isoleucine biosynthesis - Desulfobulbus propionicus
KEGG pathway dpr00290
Organism: Desulfobulbus propionicus (Prokaryotes > Bacteria > Thermodesulfobacteriota > Desulfobulbus)
Genes are placed on KEGG's reference pathway by orthology. The organism may not use every step.
Class: Metabolism > Amino acid metabolism

Valine/isoleucine biosynthesis, pyruvate => valine / 2-oxobutanoate => isoleucine (module M00019, complete in this genome)
(1) Pyruvate => (S)-2-Acetolactate. (S)-2-Acetolactate + CO2 <=> 2 Pyruvate (R00226, EC 2.2.1.6). Catalysed by acetolactate synthase I/II/III large subunit: Despr_0441, Despr_1394, Despr_2534; acetolactate synthase I/III small subunit: Despr_0442, Despr_2535.
(2) (S)-2-Acetolactate <=> 3-Hydroxy-3-methyl-2-oxobutanoic acid (R05071, EC 1.1.1.86). Catalysed by ketol-acid reductoisomerase: Despr_3279.
(3) 3-Hydroxy-3-methyl-2-oxobutanoic acid <=> (R)-2,3-Dihydroxy-3-methylbutanoate. (R)-2,3-Dihydroxy-3-methylbutanoate + NADP+ <=> 3-Hydroxy-3-methyl-2-oxobutanoic acid + NADPH + H+ (R04440, EC 1.1.1.86). Catalysed by ketol-acid reductoisomerase: Despr_3279.
* Alternative to steps 2-3: (S)-2-Acetolactate => (R)-2,3-Dihydroxy-3-methylbutanoate. (R)-2,3-Dihydroxy-3-methylbutanoate + NADP+ <=> (S)-2-Acetolactate + NADPH + H+ (R04439, EC 1.1.1.86). Catalysed by ketol-acid reductoisomerase: Despr_3279.
(4) (R)-2,3-Dihydroxy-3-methylbutanoate => 3-Methyl-2-oxobutanoic acid. (R)-2,3-Dihydroxy-3-methylbutanoate <=> 3-Methyl-2-oxobutanoic acid + H2O (R04441, EC 4.2.1.9). Catalysed by dihydroxy-acid dehydratase: Despr_0038.
(5) 3-Methyl-2-oxobutanoic acid => L-Valine. L-Valine + 2-Oxoglutarate <=> 3-Methyl-2-oxobutanoic acid + L-Glutamate (R01214, EC 2.6.1.42). Catalysed by branched-chain amino acid aminotransferase: Despr_2691.
(6) New starting compound: 2-Oxobutanoate => (S)-2-Aceto-2-hydroxybutanoate. Pyruvate + 2-Oxobutanoate <=> (S)-2-Aceto-2-hydroxybutanoate + CO2 (R08648, EC 2.2.1.6). Catalysed by acetolactate synthase I/II/III large subunit: Despr_0441, Despr_1394, Despr_2534; acetolactate synthase I/III small subunit: Despr_0442, Despr_2535.
(7) (S)-2-Aceto-2-hydroxybutanoate <=> (R)-3-Hydroxy-3-methyl-2-oxopentanoate (R05069, EC 1.1.1.86). Catalysed by ketol-acid reductoisomerase: Despr_3279.
(8) (R)-3-Hydroxy-3-methyl-2-oxopentanoate <=> (R)-2,3-Dihydroxy-3-methylpentanoate. (R)-2,3-Dihydroxy-3-methylpentanoate + NADP+ <=> (R)-3-Hydroxy-3-methyl-2-oxopentanoate + NADPH + H+ (R05068, EC 1.1.1.86). Catalysed by ketol-acid reductoisomerase: Despr_3279.
(9) (R)-2,3-Dihydroxy-3-methylpentanoate => (S)-3-Methyl-2-oxopentanoic acid. (R)-2,3-Dihydroxy-3-methylpentanoate <=> (S)-3-Methyl-2-oxopentanoic acid + H2O (R05070, EC 4.2.1.9). Catalysed by dihydroxy-acid dehydratase: Despr_0038.
(10) (S)-3-Methyl-2-oxopentanoic acid => L-Isoleucine. L-Isoleucine + 2-Oxoglutarate <=> (S)-3-Methyl-2-oxopentanoic acid + L-Glutamate (R02199, EC 2.6.1.42). Catalysed by branched-chain amino acid aminotransferase: Despr_2691.

Leucine biosynthesis, 2-oxoisovalerate => 2-oxoisocaproate (module M00432, complete in this genome)
(1) 3-Methyl-2-oxobutanoic acid + Acetyl-CoA => alpha-Isopropylmalate. alpha-Isopropylmalate + CoA <=> Acetyl-CoA + 3-Methyl-2-oxobutanoic acid + H2O (R01213, EC 2.3.3.13). Catalysed by 2-isopropylmalate synthase: Despr_1776, Despr_2311.
(2) alpha-Isopropylmalate <=> (2R,3S)-3-Isopropylmalate. alpha-Isopropylmalate <=> 2-Isopropylmaleate + H2O (R03968, EC 4.2.1.33). Catalysed by 3-isopropylmalate/(R)-2-methylmalate dehydratase large subunit: Despr_2367; 3-isopropylmalate/(R)-2-methylmalate dehydratase small subunit: Despr_2368. Then: (2R,3S)-3-Isopropylmalate <=> 2-Isopropylmaleate + H2O (R04001, EC 4.2.1.33). Catalysed by 3-isopropylmalate/(R)-2-methylmalate dehydratase large subunit: Despr_2367; 3-isopropylmalate/(R)-2-methylmalate dehydratase small subunit: Despr_2368.
(3) (2R,3S)-3-Isopropylmalate => 4-Methyl-2-oxopentanoate. (2R,3S)-3-Isopropylmalate + NAD+ <=> (2S)-2-Isopropyl-3-oxosuccinate + NADH + H+ (R04426, EC 1.1.1.85). Catalysed by 3-isopropylmalate dehydrogenase: Despr_0909. Then: 4-Methyl-2-oxopentanoate + CO2 <=> (2S)-2-Isopropyl-3-oxosuccinate (R01652). Non-enzymatic.

Isoleucine biosynthesis, pyruvate => 2-oxobutanoate (module M00535, partly present)
(1) Pyruvate => (R)-2-Methylmalate. Reaction R07399. No gene is listed for this step.
(2) (R)-2-Methylmalate => 2-Methylmaleate. (R)-2-Methylmalate <=> 2-Methylmaleate + H2O (R03896, EC 4.2.1.35). Catalysed by 3-isopropylmalate/(R)-2-methylmalate dehydratase large subunit: Despr_2367; 3-isopropylmalate/(R)-2-methylmalate dehydratase small subunit: Despr_2368.
(3) 2-Methylmaleate => D-erythro-3-Methylmalate. 2-Methylmaleate + H2O <=> D-erythro-3-Methylmalate (R03898, EC 4.2.1.35). Catalysed by 3-isopropylmalate/(R)-2-methylmalate dehydratase large subunit: Despr_2367; 3-isopropylmalate/(R)-2-methylmalate dehydratase small subunit: Despr_2368.
(4) D-erythro-3-Methylmalate => 2-Oxobutanoate. 2-Oxobutanoate + CO2 + NADH + H+ <=> D-erythro-3-Methylmalate + NAD+ (R00994, EC 1.1.1.85). Catalysed by 3-isopropylmalate dehydrogenase: Despr_0909.

Further reactions
* 3-Methyl-2-oxobutanoic acid <=> L-Valine. L-Valine + Pyruvate <=> 3-Methyl-2-oxobutanoic acid + L-Alanine (R01215, EC 2.6.1.66). Catalysed by valine--pyruvate aminotransferase: Despr_1668; alanine-synthesizing transaminase: Despr_0922.
* L-Leucine <=> 4-Methyl-2-oxopentanoate. L-Leucine + 2-Oxoglutarate <=> 4-Methyl-2-oxopentanoate + L-Glutamate (R01090, EC 2.6.1.42). Catalysed by branched-chain amino acid aminotransferase: Despr_2691.

Compounds on the reference map, across all species
Pyruvate; Acetyl-CoA; 2-Oxobutanoate; L-Leucine; 3-Methyl-2-oxobutanoic acid; L-Valine; L-Threonine; 4-Methyl-2-oxopentanoate; L-Isoleucine; (S)-3-Methyl-2-oxopentanoic acid; 2-Methylmaleate; alpha-Isopropylmalate; (R)-2-Methylmalate; 2-Isopropylmaleate; 3-Hydroxy-3-methyl-2-oxobutanoic acid; (2S)-2-Isopropyl-3-oxosuccinate; (R)-2,3-Dihydroxy-3-methylbutanoate; (2R,3S)-3-Isopropylmalate; (S)-2-Aceto-2-hydroxybutanoate; (R)-2,3-Dihydroxy-3-methylpentanoate; (S)-2-Acetolactate; D-erythro-3-Methylmalate; (R)-3-Hydroxy-3-methyl-2-oxopentanoate

Modules complete in this genome
* Valine/isoleucine biosynthesis, pyruvate => valine / 2-oxobutanoate => isoleucine (M00019)
* Leucine biosynthesis, 2-oxoisovalerate => 2-oxoisocaproate (M00432)

Related pathways
* Glycine, serine and threonine metabolism; Valine, leucine and isoleucine degradation; Pyruvate metabolism
